# thyroiditis

Organism: Mus musculus
Source: Rat Genome Database disease ontology annotations
Evidence codes: ISO sequence orthology

Inflammatory diseases of the THYROID GLAND. Thyroiditis can be classified into acute (THYROIDITIS, SUPPURATIVE), subacute (granulomatous and lymphocytic), chronic fibrous (Riedel's), chronic lymphocytic (HASHIMOTO DISEASE), transient (POSTPARTUM THYROIDITIS), and other AUTOIMMUNE THYROIDITIS subtypes.

Genes annotated directly (6):
- Aldob (aldolase B, fructose-bisphosphate): ISO from ClinVar PMID:15880727
- Bax (BCL2-associated X protein): ISO PMID:20968180
- Gata2 (GATA binding protein 2): ISO from ClinVar PMID:25741868
- Mecp2 (methyl CpG binding protein 2): ISO from ClinVar PMID:10767337
- Rps6ka3 (ribosomal protein S6 kinase A3): ISO from ClinVar PMID:25741868
- Tbx2 (T-box 2): ISO from ClinVar PMID:25741868

Further genes annotated to more specific terms (44):
- Bank1 (B cell scaffold protein with ankyrin repeats 1)
- C1s1 (complement component 1, s subcomponent 1)
- Cat (catalase)
- Cd4 (CD4 antigen)
- Cd40 (CD40 antigen)
- Cd40lg (CD40 ligand)
- Chd5 (chromodomain helicase DNA binding protein 5)
- Cic (capicua transcriptional repressor)
- Col1a2 (collagen, type I, alpha 2)
- Ctla4 (cytotoxic T-lymphocyte-associated protein 4)
- Fas (Fas cell surface death receptor)
- Gata3 (GATA binding protein 3)
- Gja1 (gap junction protein, alpha 1)
- Gjb1 (gap junction protein, beta 1)
- Gjb2 (gap junction protein, beta 2)
- H2-Aa (histocompatibility 2, class II antigen A, alpha)
- H2-Ab1 (histocompatibility 2, class II antigen A, beta 1)
- H2-Ea (histocompatibility 2, class II antigen E alpha)
- H2-Eb1 (histocompatibility 2, class II antigen E beta)
- Hspd1 (heat shock protein 1 (chaperonin))
- Icam1 (intercellular adhesion molecule 1)
- Ifng (interferon gamma)
- Igsf10 (immunoglobulin superfamily, member 10)
- Il17a (interleukin 17A)
- Il4 (interleukin 4)
- Il6 (interleukin 6)
- Il6ra (interleukin 6 receptor, alpha)
- Lrp2 (low density lipoprotein receptor-related protein 2)
- Magt1 (magnesium transporter 1)
- Mbl2 (mannose-binding lectin (protein C) 2)
- Myh7 (myosin, heavy polypeptide 7, cardiac muscle, beta)
- Obsl1 (obscurin-like 1)
- Psmb9 (proteasome (prosome, macropain) subunit, beta type 9 (large multifunctional peptidase 2))
- Ptpn22 (protein tyrosine phosphatase, non-receptor type 22 (lymphoid))
- Sorbs1 (sorbin and SH3 domain containing 1)
- Tbx21 (T-box 21)
- Tg (thyroglobulin)
- Tlr3 (toll-like receptor 3)
- Tnf (tumor necrosis factor)
- Tnfrsf8 (tumor necrosis factor receptor superfamily, member 8)
- Tnfsf8 (tumor necrosis factor (ligand) superfamily, member 8)
- Tshr (thyroid stimulating hormone receptor)
- Vdr (vitamin D (1,25-dihydroxyvitamin D3) receptor)
- Zfat (zinc finger and AT hook domain containing)

Identifier: DOID:7166
Parent terms: is a thyroid gland disease; is a Inflammation
Child terms with annotated genes: autoimmune thyroiditis (44); Chronic Thyroiditis (22)
